Pyridoxal 5'-phosphate biosynthesis in Saccharomyces cerevisiae RM11-1a

Class: Cofactor biosynthesis. Proteins placed by automatic annotation (unreviewed entries).

Member: pyridoxal 5'-phosphate synthase (glutamine hydrolyzing) (EC 4.3.3.6). Genes: SCRG_01986 (B3LLY7), SCRG_03455 (B3LPG5)
  aldehydo-D-ribose 5-phosphate + D-glyceraldehyde 3-phosphate + L-glutamine = pyridoxal 5'-phosphate + L-glutamate + phosphate + 3 H2O + H(+) [RHEA:31507]
